A KEGG organism pathway
Organism: Thiomicrorhabdus lithotrophica (Prokaryotes > Bacteria > other Gammaproteobacteria > Thiomicrorhabdus)
Genes are placed on KEGG's reference pathway by orthology. The organism may not use every step.

Reaction sequence 1:
1) beta-D-Glucose 6-phosphate => D-Glucono-1,5-lactone 6-phosphate. beta-D-Glucose 6-phosphate + NADP+ <=> D-Glucono-1,5-lactone 6-phosphate + NADPH + H+ (R02736, EC 1.1.1.363, 1.1.1.49). Catalysed by glucose-6-phosphate 1-dehydrogenase: zwf (NR989_11155). Alternatively: beta-D-Glucose 6-phosphate + NAD+ <=> D-Glucono-1,5-lactone 6-phosphate + NADH + H+ (R10907, EC 1.1.1.363). Catalysed by glucose-6-phosphate 1-dehydrogenase: zwf.
2) D-Glucono-1,5-lactone 6-phosphate => 6-Phospho-D-gluconate. D-Glucono-1,5-lactone 6-phosphate + H2O <=> 6-Phospho-D-gluconate (R02035, EC 3.1.1.31). Catalysed by 6-phosphogluconolactonase: pgl (NR989_11150).
3) 6-Phospho-D-gluconate => D-Ribulose 5-phosphate. 6-Phospho-D-gluconate + NADP+ <=> D-Ribulose 5-phosphate + CO2 + NADPH + H+ (R01528, EC 1.1.1.44). Catalysed by 6-phosphogluconate dehydrogenase: gnd (NR989_11160). Alternatively: 6-Phospho-D-gluconate + NAD+ <=> D-Ribulose 5-phosphate + CO2 + NADH + H+ (R10221, EC 1.1.1.343). Catalysed by 6-phosphogluconate dehydrogenase: gnd.

Reaction sequence 2 (genes listed for only part of it):
1) beta-D-Glucose 6-phosphate => D-Glucono-1,5-lactone 6-phosphate. Reaction R02736 (zwf), as in step 1 of reaction sequence 1. Alternatively: Reaction R10907 (zwf), as in step 1 of reaction sequence 1.
2) D-Glucono-1,5-lactone 6-phosphate => 6-Phospho-D-gluconate. Reaction R02035 (pgl), as in step 2 of reaction sequence 1.
3) 6-Phospho-D-gluconate => D-Ribulose 5-phosphate. Reaction R01528 (gnd), as in step 3 of reaction sequence 1. Alternatively: Reaction R10221 (gnd), as in step 3 of reaction sequence 1.
4) D-Ribulose 5-phosphate <=> D-Xylulose 5-phosphate (R01529, EC 5.1.3.1). Catalysed by ribulose-phosphate 3-epimerase: rpe (NR989_01630).
5) From the product of step 3: D-Ribulose 5-phosphate <=> D-Ribose 5-phosphate. D-Ribose 5-phosphate <=> D-Ribulose 5-phosphate (R01056, EC 5.3.1.6). Catalysed by ribose 5-phosphate isomerase A: rpiA (NR989_07295).
6) D-Ribose 5-phosphate + D-Xylulose 5-phosphate <=> Sedoheptulose 7-phosphate + D-Glyceraldehyde 3-phosphate. Sedoheptulose 7-phosphate + D-Glyceraldehyde 3-phosphate <=> D-Ribose 5-phosphate + D-Xylulose 5-phosphate (R01641, EC 2.2.1.1). Catalysed by transketolase: tkt (NR989_01470).
7) Sedoheptulose 7-phosphate + D-Glyceraldehyde 3-phosphate <=> D-Erythrose 4-phosphate + D-Fructose 6-phosphate. Reaction R08575. No gene is listed for this step.
8) D-Erythrose 4-phosphate + D-Xylulose 5-phosphate <=> D-Fructose 6-phosphate + D-Glyceraldehyde 3-phosphate. D-Fructose 6-phosphate + D-Glyceraldehyde 3-phosphate <=> D-Erythrose 4-phosphate + D-Xylulose 5-phosphate (R01067, EC 2.2.1.1). Catalysed by transketolase: tkt.
9) D-Fructose 6-phosphate <=> alpha-D-Glucose 6-phosphate. alpha-D-Glucose 6-phosphate <=> D-Fructose 6-phosphate (R13199, EC 5.3.1.9). Catalysed by glucose-6-phosphate isomerase: pgi (NR989_02640).
10) alpha-D-Glucose 6-phosphate <=> beta-D-Glucose 6-phosphate (R02739, EC 5.3.1.9). Catalysed by glucose-6-phosphate isomerase: pgi.

Reaction sequence 3 (genes listed for only part of it):
1) D-Ribulose 5-phosphate + Formaldehyde <=> D-arabino-Hex-3-ulose 6-phosphate. Reaction R05338. No gene is listed for this step.
2) D-arabino-Hex-3-ulose 6-phosphate <=> D-Fructose 6-phosphate. Reaction R05339. No gene is listed for this step.
3) D-Fructose 6-phosphate => D-Fructose 1,6-bisphosphate. ATP + D-Fructose 6-phosphate <=> ADP + D-Fructose 1,6-bisphosphate (R00756, EC 2.7.1.11). Catalysed by ATP-dependent phosphofructokinase / diphosphate-dependent phosphofructokinase: NR989_07345.
4) D-Fructose 1,6-bisphosphate <=> D-Glyceraldehyde 3-phosphate. D-Fructose 1,6-bisphosphate <=> Glycerone phosphate + D-Glyceraldehyde 3-phosphate (R01068, EC 4.1.2.13). Catalysed by fructose-bisphosphate aldolase, class II: fba (NR989_01490).

Further reactions:
- D-Ribose 5-phosphate <=> 5-Phospho-alpha-D-ribose 1-diphosphate. ATP + D-Ribose 5-phosphate <=> AMP + 5-Phospho-alpha-D-ribose 1-diphosphate (R01049, EC 2.7.6.1). Catalysed by ribose-phosphate pyrophosphokinase: NR989_02280.
- D-Fructose 6-phosphate <=> D-Fructose 1,6-bisphosphate. Diphosphate + D-Fructose 6-phosphate <=> Orthophosphate + D-Fructose 1,6-bisphosphate (R00764, EC 2.7.1.90). Catalysed by ATP-dependent phosphofructokinase / diphosphate-dependent phosphofructokinase: NR989_07345.
- D-Fructose 1,6-bisphosphate => D-Fructose 6-phosphate. D-Fructose 1,6-bisphosphate + H2O <=> D-Fructose 6-phosphate + Orthophosphate (R00762, EC 3.1.3.11). Catalysed by fructose-1,6-bisphosphatase I: NR989_03470.
- alpha-D-Glucose 6-phosphate <=> beta-D-Fructose 6-phosphate (R02740, EC 5.3.1.9). Catalysed by glucose-6-phosphate isomerase: pgi.
- alpha-D-Ribose 1-phosphate <=> D-Ribose 5-phosphate (R01057, EC 5.4.2.2). Catalysed by phosphoglucomutase: pgm (NR989_10660); phosphomannomutase / phosphoglucomutase: NR989_02630.
- beta-D-Glucose <=> D-Glucono-1,5-lactone. beta-D-Glucose + NAD+ <=> D-Glucono-1,5-lactone + NADH + H+ (R01520, EC 1.1.1.47). Catalysed by glucose 1-dehydrogenase: NR989_08460.
- beta-D-Glucose <=> D-Glucono-1,5-lactone. beta-D-Glucose + NADP+ <=> D-Glucono-1,5-lactone + NADPH + H+ (R01521, EC 1.1.1.47). Catalysed by glucose 1-dehydrogenase: NR989_08460.

Name of this pathway: Pentose phosphate pathway - Thiomicrorhabdus lithotrophica
KEGG pathway tlh00030
Class: Metabolism > Carbohydrate metabolism

The pentose phosphate pathway is a process of glucose turnover that produces NADPH as reducing equivalents and pentoses as essential parts of nucleotides. There are two different phases in the pathway. One is irreversible oxidative phase in which glucose-6P is converted to ribulose-5P by oxidative decarboxylation, and NADPH is generated. The other is reversible non-oxidative phase in which phosphorylated sugars are interconverted to generate xylulose-5P, ribulose-5P, and ribose-5P. Phosphoribosyl pyrophosphate (PRPP) formed from ribose-5P is an activated compound used in the biosynthesis of histidine and purine/pyrimidine nucleotides. This pathway map also shows the Entner-Doudoroff pathway where 6-P-gluconate is dehydrated and then cleaved into pyruvate and glyceraldehyde-3P.

Modules complete in this genome:
- PRPP biosynthesis, ribose-5P => PRPP (M00005)
- Pentose phosphate pathway, oxidative phase, glucose-6P => ribulose-5P (M00006)
